Organism: Nocardia puris. Proteins placed by automatic annotation (unreviewed entries).

Sub-pathway: D-glyceraldehyde 3-phosphate and glycerone phosphate from D-glucose
Step 2 of 4: glucose-6-phosphate isomerase (EC 5.3.1.9). Genes: pgi (DFR74_116131, A0A366D3C4)
  alpha-D-glucose 6-phosphate = beta-D-fructose 6-phosphate [RHEA:11816]
Step 3 of 4: 6-phosphofructokinase (EC 2.7.1.11). Genes: pfkA (DFR74_101887, A0A366E633)
  beta-D-fructose 6-phosphate + ATP = beta-D-fructose 1,6-bisphosphate + ADP + H(+) [RHEA:16109]
Step 4 of 4: fructose-bisphosphate aldolase (EC 4.1.2.13). Genes: DFR74_110152 (A0A366DCW5)
  beta-D-fructose 1,6-bisphosphate = D-glyceraldehyde 3-phosphate + dihydroxyacetone phosphate [RHEA:14729]

Sub-pathway: D-glyceraldehyde 3-phosphate from glycerone phosphate
Step 1 of 1: triose-phosphate isomerase (EC 5.3.1.1). Genes: tpiA (DFR74_101179, A0A366E438)
  D-glyceraldehyde 3-phosphate = dihydroxyacetone phosphate [RHEA:18585]

Sub-pathway: pyruvate from D-glyceraldehyde 3-phosphate
Step 2 of 5: phosphoglycerate kinase (EC 2.7.2.3). Genes: pgk (DFR74_101180, A0A366E312)
  (2R)-3-phosphoglycerate + ATP = (2R)-3-phospho-glyceroyl phosphate + ADP [RHEA:14801]
Step 3 of 5: phosphoglycerate mutase (2,3-diphosphoglycerate-dependent) (EC 5.4.2.11); phosphoglycerate mutase (2,3-diphosphoglycerate-independent) (EC 5.4.2.12). Genes: gpmA (DFR74_105119, A0A366DKV7)
  (2R)-2-phosphoglycerate = (2R)-3-phosphoglycerate [RHEA:15901]
Step 4 of 5: phosphopyruvate hydratase (EC 4.2.1.11). Genes: eno (DFR74_103470, A0A366DRW4)
  (2R)-2-phosphoglycerate = phosphoenolpyruvate + H2O [RHEA:10164]
Step 5 of 5: pyruvate kinase (EC 2.7.1.40). Genes: DFR74_10776 (A0A366DIR9)
  pyruvate + ATP = phosphoenolpyruvate + ADP + H(+) [RHEA:18157]

Pathway: glycolysis (carbohydrate degradation) in Nocardia puris.
